Gut microbiome atlas model msp_0609: Steroid hormone biosynthesis
Organism: unclassified Bacteroides (metagenomic species pangenome msp_0609)
4 reactions.
The model file names no subsystems; reactions are grouped by the subsystem or pathway that their identifiers have in BiGG, VMH, KEGG or MetaCyc, so a group may be only a fragment of its pathway.

reaction | equation | compartment | EC | gene rule | PMID
3beta-Hydroxyandrost-5-en-17-one 3-sulfate sulfohydrolase | H2O + Dehydroepiandrosterone sulfate => Sulfate + H+ + DHA | cytosol | 3.1.6.2 | - | -
Cholesterol-sulfate sulfohydrolase | Sulfate + Cholesterol <=> H2O + Cholesterol sulfate | cytosol | 3.1.6.2 | - | -
Pregnenolone-sulfate sulfohydrolase | Sulfate + Pregnenolone <=> H2O + Pregnenolone sulfate | cytosol | 3.1.6.2 | - | -
Estrone 3-sulfate sulfohydrolase | H2O + Estrone 3-sulfate => Sulfate + H+ + Estrone | cytosol | 3.1.6.1 | - | -